Glyoxylate and dicarboxylate metabolism - Marinomonas profundi
KEGG pathway mprf00630
Organism: Marinomonas profundi (Prokaryotes > Bacteria > other Gammaproteobacteria > Marinomonas)
Genes are placed on KEGG's reference pathway by orthology. The organism may not use every step.
Class: Metabolism > Carbohydrate metabolism

Photorespiration (module M00532, partly present)
Step 1: D-Ribulose 1,5-bisphosphate => 2-Phosphoglycolate + 3-Phospho-D-glycerate. Reaction R03140. No gene is listed for this step.
Step 2: 2-Phosphoglycolate => Glycolate. 2-Phosphoglycolate + H2O <=> Glycolate + Orthophosphate (R01334, EC 3.1.3.18). Catalysed by phosphoglycolate phosphatase: J8N69_11340, J8N69_15910.
Step 3: Glycolate + Oxygen <=> Glyoxylate + Hydrogen peroxide. Reaction R00475. No gene is listed for this step.
Step 4: Hydrogen peroxide => Oxygen. Reaction R00009. No gene is listed for this step.
Step 5: From the product of step 3: Glyoxylate + L-Glutamate => 2-Oxoglutarate + Glycine. Glycine + 2-Oxoglutarate <=> Glyoxylate + L-Glutamate (R00372, EC 2.6.1.44). Catalysed by alanine-glyoxylate transaminase / serine-glyoxylate transaminase / serine-pyruvate transaminase: J8N69_13795.
* Alternative to step 5: Glyoxylate => Glycine. L-Alanine + Glyoxylate <=> Pyruvate + Glycine (R00369, EC 2.6.1.44). Catalysed by alanine-glyoxylate transaminase / serine-glyoxylate transaminase / serine-pyruvate transaminase: J8N69_13795.
Step 6: Glycine => L-Serine. 5,10-Methylenetetrahydrofolate + Glycine + H2O <=> Tetrahydrofolate + L-Serine (R00945, EC 2.1.2.1). Catalysed by glycine hydroxymethyltransferase: J8N69_15685.
Step 7: L-Serine + Glyoxylate <=> Hydroxypyruvate + Glycine (R00588, EC 2.6.1.45). Catalysed by alanine-glyoxylate transaminase / serine-glyoxylate transaminase / serine-pyruvate transaminase: J8N69_13795.
Step 8: Hydroxypyruvate => D-Glycerate. D-Glycerate + NAD+ <=> Hydroxypyruvate + NADH + H+ (R01388, EC 1.1.1.29, 1.1.1.81). Catalysed by glycerate dehydrogenase: J8N69_16080; glyoxylate/hydroxypyruvate/2-ketogluconate reductase: J8N69_05800; glyoxylate/hydroxypyruvate reductase: J8N69_03030. Alternatively: D-Glycerate + NADP+ <=> Hydroxypyruvate + NADPH + H+ (R01392, EC 1.1.1.79, 1.1.1.81). Catalysed by glyoxylate/hydroxypyruvate/2-ketogluconate reductase: J8N69_05800; glyoxylate/hydroxypyruvate reductase: J8N69_03030.
Step 9: D-Glycerate => 3-Phospho-D-glycerate. ATP + D-Glycerate <=> ADP + 3-Phospho-D-glycerate (R01514, EC 2.7.1.31). Catalysed by D-glycerate 3-kinase: J8N69_04980.
Step 10: From the product of step 7: Glycine => Ammonia. Glycine + Tetrahydrofolate + NAD+ <=> 5,10-Methylenetetrahydrofolate + Ammonia + CO2 + NADH + H+ (R01221, EC 1.4.1.27). Catalysed by glycine cleavage system P protein (glycine dehydrogenase): gcvP (J8N69_15675); dihydrolipoyl dehydrogenase: lpdA (J8N69_00280), lpdA (J8N69_08245); glycine cleavage system T protein (aminomethyltransferase): gcvT (J8N69_15690); glycine cleavage system H protein: gcvH (J8N69_15680).

Glyoxylate cycle (module M00012, partly present)
Step 1: Acetyl-CoA + Oxaloacetate <=> Citrate. Citrate + CoA <=> Acetyl-CoA + H2O + Oxaloacetate (R00351, EC 2.3.3.1, 2.3.3.5). Catalysed by citrate synthase: gltA (J8N69_00315); 2-methylcitrate synthase: prpC (J8N69_04030).
Step 2: Citrate <=> cis-Aconitate. Citrate <=> cis-Aconitate + H2O (R01325, EC 4.2.1.3). Catalysed by aconitate hydratase 2 / 2-methylisocitrate dehydratase: J8N69_16340.
Step 3: cis-Aconitate <=> Isocitrate. Isocitrate <=> cis-Aconitate + H2O (R01900, EC 4.2.1.3). Catalysed by aconitate hydratase 2 / 2-methylisocitrate dehydratase: J8N69_16340.
Step 4: Isocitrate => Glyoxylate. Isocitrate <=> Succinate + Glyoxylate (R00479, EC 4.1.3.1). Catalysed by isocitrate/methylisocitrate lyase: J8N69_02125.
Step 5: Acetyl-CoA + Glyoxylate <=> (S)-Malate. (S)-Malate + CoA <=> Acetyl-CoA + H2O + Glyoxylate (R00472, EC 2.3.3.9). Catalysed by malate synthase: J8N69_02130.
Step 6: (S)-Malate <=> Oxaloacetate. Reaction R00342. No gene is listed for this step.

Further reactions
* Acetyl-CoA => Acetoacetyl-CoA. 2 Acetyl-CoA <=> CoA + Acetoacetyl-CoA (R00238, EC 2.3.1.9). Catalysed by acetyl-CoA C-acetyltransferase: J8N69_12450.
* (R)-3-Hydroxybutanoyl-CoA => Crotonoyl-CoA. (R)-3-Hydroxybutanoyl-CoA <=> Crotonoyl-CoA + H2O (R03027, EC 4.2.1.55). Catalysed by 3-hydroxybutyryl-CoA dehydratase: J8N69_05350, J8N69_15915.
* Glycolate <=> Glyoxylate. Glycolate + NADP+ <=> Glyoxylate + NADPH + H+ (R00465, EC 1.1.1.79). Catalysed by glyoxylate/hydroxypyruvate/2-ketogluconate reductase: J8N69_05800; glyoxylate/hydroxypyruvate reductase: J8N69_03030.
* Glycolate <=> Glyoxylate. Glycolate + NAD+ <=> Glyoxylate + NADH + H+ (R00717, EC 1.1.1.29). Catalysed by glycerate dehydrogenase: J8N69_16080.
* L-Glutamate => L-Glutamine. ATP + L-Glutamate + Ammonia <=> ADP + Orthophosphate + L-Glutamine (R00253, EC 6.3.1.2). Catalysed by glutamine synthetase: J8N69_08025, J8N69_08045, glnA (J8N69_10440), J8N69_10920.
* D-Glycerate => 2-Phospho-D-glycerate. D-Glycerate + ATP <=> 2-Phospho-D-glycerate + ADP (R08572, EC 2.7.1.165). Catalysed by glycerate 2-kinase: J8N69_07905.
* Acetate => Acetyl-CoA. ATP + Acetate + CoA <=> AMP + Diphosphate + Acetyl-CoA (R00235, EC 6.2.1.1). Catalysed by acetyl-CoA synthetase: acs (J8N69_12585).
* 4-Hydroxy-2-oxoglutarate <=> Pyruvate + Glyoxylate (R00470, EC 4.1.3.42). Catalysed by 2-dehydro-3-deoxyphosphogluconate aldolase / (4S)-4-hydroxy-2-oxoglutarate aldolase: J8N69_11240.
* N-Formylderivatives => Formate. N-Formyl-L-glutamate + H2O <=> Formate + L-Glutamate (R00525, EC 3.5.1.68). Catalysed by N-formylglutamate deformylase: hutG (J8N69_05890).
* N-Formylderivatives => Formate. 10-Formyltetrahydrofolate + H2O <=> Formate + Tetrahydrofolate (R00944, EC 3.5.1.10). Catalysed by formyltetrahydrofolate deformylase: purU (J8N69_13170), purU (J8N69_14195).

Modules complete in this genome
* Glycine cleavage system (M00621)
